Pathway: Valine, leucine and isoleucine biosynthesis - Burkholderia savannae
KEGG pathway bsav00290
Organism: Burkholderia savannae (Prokaryotes > Bacteria > Betaproteobacteria > Burkholderia)
Genes are placed on KEGG's reference pathway by orthology. The organism may not use every step.
Class: Metabolism > Amino acid metabolism

Valine/isoleucine biosynthesis, pyruvate => valine / 2-oxobutanoate => isoleucine (module M00019, complete in this genome):
Step 1: Pyruvate => (S)-2-Acetolactate. (S)-2-Acetolactate + CO2 <=> 2 Pyruvate (R00226, EC 2.2.1.6). Catalysed by acetolactate synthase I/II/III large subunit: WS86_12835, WS86_23265, WS86_28540, WS86_01145; acetolactate synthase I/III small subunit: WS86_12830.
Step 2: (S)-2-Acetolactate <=> 3-Hydroxy-3-methyl-2-oxobutanoic acid (R05071, EC 1.1.1.86). Catalysed by ketol-acid reductoisomerase: WS86_12825, WS86_20320.
Step 3: 3-Hydroxy-3-methyl-2-oxobutanoic acid <=> (R)-2,3-Dihydroxy-3-methylbutanoate. (R)-2,3-Dihydroxy-3-methylbutanoate + NADP+ <=> 3-Hydroxy-3-methyl-2-oxobutanoic acid + NADPH + H+ (R04440, EC 1.1.1.86). Catalysed by ketol-acid reductoisomerase: WS86_12825, WS86_20320.
* Alternative to steps 2-3: (S)-2-Acetolactate => (R)-2,3-Dihydroxy-3-methylbutanoate. (R)-2,3-Dihydroxy-3-methylbutanoate + NADP+ <=> (S)-2-Acetolactate + NADPH + H+ (R04439, EC 1.1.1.86). Catalysed by ketol-acid reductoisomerase: WS86_12825, WS86_20320.
Step 4: (R)-2,3-Dihydroxy-3-methylbutanoate => 3-Methyl-2-oxobutanoic acid. (R)-2,3-Dihydroxy-3-methylbutanoate <=> 3-Methyl-2-oxobutanoic acid + H2O (R04441, EC 4.2.1.9). Catalysed by dihydroxy-acid dehydratase: WS86_14170.
Step 5: 3-Methyl-2-oxobutanoic acid => L-Valine. L-Valine + 2-Oxoglutarate <=> 3-Methyl-2-oxobutanoic acid + L-Glutamate (R01214, EC 2.6.1.42). Catalysed by branched-chain amino acid aminotransferase: WS86_15010, WS86_28150.
Step 6: New starting compound: 2-Oxobutanoate => (S)-2-Aceto-2-hydroxybutanoate. Pyruvate + 2-Oxobutanoate <=> (S)-2-Aceto-2-hydroxybutanoate + CO2 (R08648, EC 2.2.1.6). Catalysed by acetolactate synthase I/II/III large subunit: WS86_12835, WS86_23265, WS86_28540, WS86_01145; acetolactate synthase I/III small subunit: WS86_12830.
Step 7: (S)-2-Aceto-2-hydroxybutanoate <=> (R)-3-Hydroxy-3-methyl-2-oxopentanoate (R05069, EC 1.1.1.86). Catalysed by ketol-acid reductoisomerase: WS86_12825, WS86_20320.
Step 8: (R)-3-Hydroxy-3-methyl-2-oxopentanoate <=> (R)-2,3-Dihydroxy-3-methylpentanoate. (R)-2,3-Dihydroxy-3-methylpentanoate + NADP+ <=> (R)-3-Hydroxy-3-methyl-2-oxopentanoate + NADPH + H+ (R05068, EC 1.1.1.86). Catalysed by ketol-acid reductoisomerase: WS86_12825, WS86_20320.
Step 9: (R)-2,3-Dihydroxy-3-methylpentanoate => (S)-3-Methyl-2-oxopentanoic acid. (R)-2,3-Dihydroxy-3-methylpentanoate <=> (S)-3-Methyl-2-oxopentanoic acid + H2O (R05070, EC 4.2.1.9). Catalysed by dihydroxy-acid dehydratase: WS86_14170.
Step 10: (S)-3-Methyl-2-oxopentanoic acid => L-Isoleucine. L-Isoleucine + 2-Oxoglutarate <=> (S)-3-Methyl-2-oxopentanoic acid + L-Glutamate (R02199, EC 2.6.1.42). Catalysed by branched-chain amino acid aminotransferase: WS86_15010, WS86_28150.

Leucine biosynthesis, 2-oxoisovalerate => 2-oxoisocaproate (module M00432, complete in this genome):
Step 1: 3-Methyl-2-oxobutanoic acid + Acetyl-CoA => alpha-Isopropylmalate. alpha-Isopropylmalate + CoA <=> Acetyl-CoA + 3-Methyl-2-oxobutanoic acid + H2O (R01213, EC 2.3.3.13). Catalysed by 2-isopropylmalate synthase: WS86_12810, WS86_16325.
Step 2: alpha-Isopropylmalate <=> (2R,3S)-3-Isopropylmalate. alpha-Isopropylmalate <=> 2-Isopropylmaleate + H2O (R03968, EC 4.2.1.33). Catalysed by 3-isopropylmalate/(R)-2-methylmalate dehydratase large subunit: WS86_27440; 3-isopropylmalate/(R)-2-methylmalate dehydratase small subunit: WS86_27430. Then: (2R,3S)-3-Isopropylmalate <=> 2-Isopropylmaleate + H2O (R04001, EC 4.2.1.33). Catalysed by 3-isopropylmalate/(R)-2-methylmalate dehydratase large subunit: WS86_27440; 3-isopropylmalate/(R)-2-methylmalate dehydratase small subunit: WS86_27430.
Step 3: (2R,3S)-3-Isopropylmalate => 4-Methyl-2-oxopentanoate. (2R,3S)-3-Isopropylmalate + NAD+ <=> (2S)-2-Isopropyl-3-oxosuccinate + NADH + H+ (R04426, EC 1.1.1.85). Catalysed by 3-isopropylmalate dehydrogenase: WS86_27425. Then: 4-Methyl-2-oxopentanoate + CO2 <=> (2S)-2-Isopropyl-3-oxosuccinate (R01652). Non-enzymatic.

Isoleucine biosynthesis, pyruvate => 2-oxobutanoate (module M00535, partly present):
Step 1: Pyruvate => (R)-2-Methylmalate. Reaction R07399. No gene is listed for this step.
Step 2: (R)-2-Methylmalate => 2-Methylmaleate. (R)-2-Methylmalate <=> 2-Methylmaleate + H2O (R03896, EC 4.2.1.35). Catalysed by 3-isopropylmalate/(R)-2-methylmalate dehydratase large subunit: WS86_27440; 3-isopropylmalate/(R)-2-methylmalate dehydratase small subunit: WS86_27430.
Step 3: 2-Methylmaleate => D-erythro-3-Methylmalate. 2-Methylmaleate + H2O <=> D-erythro-3-Methylmalate (R03898, EC 4.2.1.35). Catalysed by 3-isopropylmalate/(R)-2-methylmalate dehydratase large subunit: WS86_27440; 3-isopropylmalate/(R)-2-methylmalate dehydratase small subunit: WS86_27430.
Step 4: D-erythro-3-Methylmalate => 2-Oxobutanoate. 2-Oxobutanoate + CO2 + NADH + H+ <=> D-erythro-3-Methylmalate + NAD+ (R00994, EC 1.1.1.85). Catalysed by 3-isopropylmalate dehydrogenase: WS86_27425.

Further reactions:
* L-Threonine => 2-Oxobutanoate. L-Threonine <=> 2-Oxobutanoate + Ammonia (R00996, EC 4.3.1.19). Catalysed by threonine dehydratase: WS86_15830, WS86_25545, WS86_08025.
* 3-Methyl-2-oxobutanoic acid <=> L-Valine. L-Valine + Pyruvate <=> 3-Methyl-2-oxobutanoic acid + L-Alanine (R01215, EC 2.6.1.66). Catalysed by alanine-synthesizing transaminase: WS86_08560.
* L-Leucine <=> 4-Methyl-2-oxopentanoate. L-Leucine + 2-Oxoglutarate <=> 4-Methyl-2-oxopentanoate + L-Glutamate (R01090, EC 2.6.1.42). Catalysed by branched-chain amino acid aminotransferase: WS86_15010, WS86_28150.

Modules complete in this genome:
* Valine/isoleucine biosynthesis, pyruvate => valine / 2-oxobutanoate => isoleucine (M00019)
* Isoleucine biosynthesis, threonine => 2-oxobutanoate => isoleucine (M00570)
* Leucine biosynthesis, 2-oxoisovalerate => 2-oxoisocaproate (M00432)
